# Chromatin organisation > DNA methylation > RNA-directed DNA methylation (RdDM) pathway > RNA polymerase-IV-positioning factor (SHH)

Organism: Asparagus officinalis
Source: MapMan bin assignment (PLAZA 5.0)

Genes assigned to this bin (2):
- evm.TU.AsparagusV1_04.3500.V1.1
- evm.TU.AsparagusV1_05.2645.V1.1

Identifier: 12.5.1.7
Parent bin: Chromatin organisation > DNA methylation > RNA-directed DNA methylation (RdDM) pathway
